Molybdopterin biosynthesis in Volvox africanus

Class: Cofactor biosynthesis. Proteins placed by automatic annotation (unreviewed entries).

Member: molybdopterin molybdotransferase (EC 2.10.1.1); molybdopterin adenylyltransferase (EC 2.7.7.75). Genes: Vafri_21511 (A0A8J4BTN1)
  adenylyl-molybdopterin + molybdate = Mo-molybdopterin + AMP + H(+) [RHEA:35047]
  molybdopterin + ATP + H(+) = adenylyl-molybdopterin + diphosphate [RHEA:31331]
Member: GTP 3',8-cyclase (EC 4.1.99.22). Genes: Vafri_3479 (A0A8J4AWW0)
  GTP + AH2 + S-adenosyl-L-methionine = (8S)-3',8-cyclo-7,8-dihydroguanosine 5'-triphosphate + 5'-deoxyadenosine + L-methionine + A + H(+) [RHEA:49576]
